One subsystem of EMBL GEMs Salinarimonas rosea DSM 21201, a genome-scale metabolic model of Salinarimonas rosea DSM 21201: 23 reactions and 32 genes.
The model file names no subsystems; reactions are grouped by the subsystem or pathway that their identifiers have in BiGG, VMH, KEGG or MetaCyc, so a group may be only a fragment of its pathway.

- 2 H+ [cytosol] + 0.5 O2 [cytosol] + Ubiquinol-8 [cytosol] -> H2O [cytosol] + Ubiquinone-8 [cytosol] + 2 H+ [periplasm]. Cytochrome oxidase bd (ubiquinol-8: 2 protons) (periplasm), encoded by WP_029032600.1 and WP_029032601.1.
- Glycerol 3-phosphate + Ubiquinone-8 -> Dihydroxyacetone phosphate + Ubiquinol-8 in the cytosol. Glycerol-3-phosphate dehydrogenase (ubiquinone-8), encoded by WP_029031592.1.
- Ubiquinone-8 [cytosol] + D-Glucose [extracellular space] + H2O [extracellular space] -> Ubiquinol-8 [cytosol] + D-Gluconate [extracellular space] + H+ [extracellular space]. Glucose dehydrogenase (ubiquinone-8 as acceptor), encoded by WP_084327782.1.
- Ubiquinone-8 [cytosol] + D-Glucose [periplasm] + H2O [periplasm] -> Ubiquinol-8 [cytosol] + D-Gluconate [periplasm] + H+ [periplasm]. Glucose dehydrogenase (ubiquinone-8 as acceptor) (periplasm), encoded by WP_084327417.1 or WP_084327567.1 or WP_084327782.1.
- L-Lactate + Ubiquinone-8 -> Pyruvate + Ubiquinol-8 in the cytosol. L-Lactate dehydrogenase (ubiquinone) (EC 1.1.2.3), encoded by WP_043540295.1 or (WP_029032127.1 and WP_029032851.1 and WP_043540202.1).
- H+ + Nicotinamide adenine dinucleotide - reduced + Ubiquinone-8 -> Nicotinamide adenine dinucleotide + Ubiquinol-8 in the cytosol. NADH dehydrogenase (ubiquinone-8 ), encoded by WP_029030203.1 or WP_043540274.1.
- H+ + Nicotinamide adenine dinucleotide phosphate - reduced + Ubiquinone-8 -> Nicotinamide adenine dinucleotide phosphate + Ubiquinol-8 in the cytosol. NADPH Quinone Reductase (Ubiquinone-8), encoded by WP_029031345.1 or WP_029032400.1.
- Nicotinamide adenine dinucleotide + Nicotinamide adenine dinucleotide phosphate - reduced -> Nicotinamide adenine dinucleotide - reduced + Nicotinamide adenine dinucleotide phosphate in the cytosol. NAD transhydrogenase (EC 1.6.1.3), encoded by WP_029031764.1 and WP_029031766.1.
- 2 H+ [cytosol] + Nitrate [cytosol] + Ubiquinol-8 [cytosol] -> H2O [cytosol] + Nitrite [cytosol] + Ubiquinone-8 [cytosol] + 2 H+ [extracellular space]. Nitrate reductase (Ubiquinol-8), encoded by WP_029031999.1 and WP_029032000.1 and WP_029032001.1 and WP_029032002.1.
- 2 H+ [cytosol] + Nitrate [cytosol] + Ubiquinol-8 [cytosol] -> H2O [cytosol] + Nitrite [cytosol] + Ubiquinone-8 [cytosol] + 2 H+ [periplasm]. Nitrate reductase (Ubiquinol-8) (periplasm), encoded by WP_029031999.1 and WP_029032000.1 and WP_029032001.1 and WP_029032002.1.
- H+ + Nicotinamide adenine dinucleotide phosphate - reduced + Ubiquinone -> Nicotinamide adenine dinucleotide phosphate + Ubiquinol in the cytosol. QRr, encoded by WP_029029920.1.
- Nicotinamide adenine dinucleotide - reduced [cytosol] + Nicotinamide adenine dinucleotide phosphate [cytosol] + 2 H+ [extracellular space] -> 2 H+ [cytosol] + Nicotinamide adenine dinucleotide [cytosol] + Nicotinamide adenine dinucleotide phosphate - reduced [cytosol]. NAD(P) transhydrogenase (EC 1.6.1.1), encoded by WP_029031764.1 and WP_029031766.1.
- Nicotinamide adenine dinucleotide - reduced [cytosol] + Nicotinamide adenine dinucleotide phosphate [cytosol] + 2 H+ [periplasm] -> 2 H+ [cytosol] + Nicotinamide adenine dinucleotide [cytosol] + Nicotinamide adenine dinucleotide phosphate - reduced [cytosol]. NAD(P) transhydrogenase (periplasm) (EC 1.6.1.1), encoded by WP_029031764.1 and WP_029031766.1.
- H+ + Nicotinamide adenine dinucleotide phosphate - reduced + Oxidized thioredoxin -> Nicotinamide adenine dinucleotide phosphate + Reduced thioredoxin in the cytosol. Thioredoxin reductase (NADPH) (EC 1.8.1.9), encoded by WP_029030572.1 or WP_029032498.1 or WP_052341186.1 or WP_052341617.1 or (WP_029030252.1 and WP_052341617.1) or (WP_029032743.1 and WP_052341617.1).
- 2 H+ [cytosol] + 2 Ferricytochrome c [cytosol] + Ubiquinol [cytosol] -> 2 H+ [extracellular space] + 2 Ferrocytochrome c C42H53FeN8O6S2 [cytosol] + Ubiquinone [cytosol]. CYO1a, no gene assigned.
- 0.5 O2 + 2 Ferrocytochrome c C42H53FeN8O6S2 -> H2O + 2 Ferricytochrome c in the cytosol. CYO1b, encoded by WP_029030456.1 and WP_029030457.1 and WP_029030460.1 and WP_029030461.1.
- L-Lactate + Menaquinone 8 -> Menaquinol 8 + Pyruvate in the cytosol. L-Lactate dehydrogenase (menaquinone) (EC 1.1.2.3), encoded by WP_043540295.1 or (WP_029032127.1 and WP_029032851.1 and WP_043540202.1).
- 2 H+ [cytosol] + Menaquinol 8 [cytosol] + Nitrate [cytosol] -> H2O [cytosol] + Menaquinone 8 [cytosol] + Nitrite [cytosol] + 2 H+ [extracellular space]. Nitrate reductase (Menaquinol-8), encoded by WP_029031999.1 and WP_029032000.1 and WP_029032001.1 and WP_029032002.1.
- H+ + Menaquinone 8 + Nicotinamide adenine dinucleotide - reduced -> Menaquinol 8 + Nicotinamide adenine dinucleotide in the cytosol. NADH dehydrogenase (menaquinone-8 & 0 protons), encoded by WP_029032180.1 or WP_043540274.1.
- 2 H+ [cytosol] + Menaquinol 8 [cytosol] + Nitrate [cytosol] -> H2O [cytosol] + Menaquinone 8 [cytosol] + Nitrite [cytosol] + 2 H+ [periplasm]. Nitrate reductase (Menaquinol-8) (periplasm), encoded by WP_029031999.1 and WP_029032000.1 and WP_029032001.1 and WP_029032002.1.
- H+ + Menaquinone 8 + Nicotinamide adenine dinucleotide phosphate - reduced -> Menaquinol 8 + Nicotinamide adenine dinucleotide phosphate in the cytosol. NADPH Quinone Reductase (Menaquinone-8), encoded by WP_029032180.1.
- 2-Demethylmenaquinone 8 + H+ + Nicotinamide adenine dinucleotide - reduced -> 2-Demethylmenaquinol 8 + Nicotinamide adenine dinucleotide in the cytosol. NADH dehydrogenase (demethylmenaquinone-8 & 0 protons), encoded by WP_043540274.1.
- 2-Demethylmenaquinol 8 [cytosol] + 2 H+ [periplasm] + Thiosulfate [periplasm] -> 2-Demethylmenaquinone 8 [cytosol] + 2 H+ [cytosol] + Hydrogen sulfide [periplasm] + Sulfite [periplasm]. Thiosulfate Dehydrogenase Demethylmenaquinol 8  periplasm, no gene assigned.

Subsystem: Oxidative Phosphorylation